Organism: Simiaoa sunii. Proteins placed by automatic annotation (unreviewed entries).

Sub-pathway: FAD from FMN
Step 1 of 1: FAD synthase (EC 2.7.7.2); riboflavin kinase (EC 2.7.1.26). Genes: H9Q77_10935 (A0A7G9FST6)
  FMN + ATP + H(+) = FAD + diphosphate [RHEA:17237]
  riboflavin + ATP = FMN + ADP + H(+) [RHEA:14357]

Pathway: FAD biosynthesis (cofactor biosynthesis) in Simiaoa sunii.
